AGORA2 Staphylococcus aureus subsp aureus MSHR1132, a genome-scale metabolic model of Staphylococcus aureus subsp aureus MSHR1132: subsystems with one or two reactions

Polycyclic aromatic hydrocarbon degradation
1. Salicylate hydroxylase (EC 1.14.13.1)
   1-Hydroxy-2-naphthoate + 2 H+ + NADH + O2 → 1,2-Naphthalenediol + CO2 + H2O + NAD+  (cytosol)
   Genes: SAMSHR1132_RS12760 or SAMSHR1132_RS11335
2. salicylate,NADH:oxygen oxidoreductase (1-hydroxylating, decarboxylating), EC 1.14.13.1
   H+ + NADH + O2 + Salicylic acid, o-Hydroxybenzoic acid → Catechol + CO2 + H2O + NAD+  (cytosol)
   Genes: SAMSHR1132_RS12760 or SAMSHR1132_RS11335

Benzoate degradation
1. 4-oxalocrotonate tautomerase, EC 5.3.2.6
   2-Hydroxymuconate ⇌ 4-Oxalocrotonate  (cytosol)
   Genes: SAMSHR1132_RS06330

Aminobenzoate degradation
1. 4-Nitrophenyl phosphate phosphohydrolase, EC 3.1.3.1, 3.1.3.2, 3.1.3.41
   4-nitrophenyl phosphate(2-) + H2O → H+ + phosphate + 4-Hydroxynitrobenzene, p-Nitrophenol  (cytosol)
   Genes: SAMSHR1132_RS12995
2. Acylamide aminohydrolase, EC 3.5.1.4
   Benzamide + H2O → benzoate + Ammonium  (cytosol)
   Genes: SAMSHR1132_RS09865

Methane metabolism
1. D-arabino-3-Hexulose 6-phosphate formaldehyde-lyase, EC 4.1.2.43
   formaldehyde + D-ribulose 5-phosphate(2-) ⇌ D-arabino-6-Phospho-hex-3-ulose  (cytosol)
   Genes: hxlA
2. 6-phospho-3-hexuloisomerase, EC 5.3.1.27
   D-arabino-6-Phospho-hex-3-ulose ⇌ D-Fructose 6-phosphate  (cytosol)
   Genes: hxlB

Oxidative phosphorylation
1. Cytochrome Cbb3 oxidase (Ubiquinol), EC 1.10.3.10
   4 H+ [cytosol] + 0.5 O2 [cytosol] + Ubiquinol-8 [cytosol] → H2O [cytosol] + 4 H+ [extracellular space] + Ubiquinone-8 [cytosol]
   Genes: 985002.3.913_10.peg or 985002.3.914_9.peg or 985002.3.915_11.peg or 985002.3.916_12.peg
2. Inorganic Diphosphatase, EC 3.6.1.1
   H2O + Diphosphate → H+ + 2 phosphate  (cytosol)
   Genes: SAMSHR1132_RS09385

tRNA Charging
1. glutamyl-tRNA reductase, EC 1.2.1.70
   L-Glutamyl-tRNA(Glu) + H+ + NADPH → L-Glutamate 1-semialdehyde + NADP+ + tRNA (Glu)  (cytosol)
   Genes: hemA
2. Glutamyl-tRNA synthetase, EC 6.1.1.17
   ATP + L-glutamate + tRNA (Glu) → AMP + L-Glutamyl-tRNA(Glu) + Diphosphate  (cytosol)
   Genes: gltX

Miscellaneous
1. Carboxylic Acid Dissociation, EC 4.2.1.1
   CO2 + H2O ⇌ H+ + Bicarbonate  (cytosol)

Selenoamino acid metabolism
1. Cystathionine Gamma-Lyase, EC 4.4.1.1
   H2O + selenomethionine ⇌ 2-Oxobutanoate + Methaneselenol + Ammonium  (cytosol)
   Genes: 985002.3.411.peg

Biosynthesis of siderophore group nonribosomal peptides
1. isochorismatase, EC 3.3.2.1
   H2O + Isochorismate → 2,3-Dihydro-2,3-dihydroxybenzoate + Pyruvate  (cytosol)
   Genes: SAMSHR1132_RS13090

Nitrogen metabolism
1. nitric oxide dioxygenase, EC 1.14.12.17
   NADH + 2 Nitric oxide + 2 O2 → H+ + NAD+ + 2 Nitrate  (cytosol)
   Genes: 985002.3.211_87.peg
2. nitric oxide dioxygenase, EC 1.14.12.17
   NADPH + 2 Nitric oxide + 2 O2 → H+ + NADP+ + 2 Nitrate  (cytosol)
   Genes: 985002.3.211_87.peg

Lipoate metabolism
1. RE1944, EC 2.3.1.65
   ATP + Lipoate ⇌ lipoyl-AMP(1-) + Diphosphate  (cytosol)
   Genes: SAMSHR1132_RS01550 or SAMSHR1132_RS04585

Sulfur metabolism
1. sulfite reductase (NADPH2), EC 1.8.1.2
   5 H+ + 3 NADPH + Sulfite → 3 H2O + Hydrogen sulfide + 3 NADP+  (cytosol)
   Genes: 985002.3.2444_15.peg
2. Thioredoxin reductase (EC 1.8.1.9)
   H+ + NADPH + Oxidized thioredoxin ⇌ NADP+ + Reduced thioredoxin  (cytosol)
   Genes: SAMSHR1132_RS11695 or trxB or ypdA

Others
1. Peptide-methionine thioredoxin-disulfide S-oxidoreductase
   H2O + Peptide-L-methionine + Oxidized thioredoxin ⇌ Peptide-L-methionine (R)-S-oxide + Reduced thioredoxin  (cytosol)
   Genes: msrB